Organism: Setaria italica. Proteins placed by automatic annotation (unreviewed entries).

Sub-pathway: N(2)-acetyl-L-ornithine from L-glutamate
Step 1 of 4: amino-acid N-acetyltransferase (EC 2.3.1.1). Genes: LOC101773856 (K3ZRS1), LOC101786322 (K4A7D9)
  L-glutamate + acetyl-CoA = N-acetyl-L-glutamate + CoA + H(+) [RHEA:24292]
Step 1 of 4: amino-acid N-acetyltransferase (EC 2.3.1.1); glutamate N-acetyltransferase (EC 2.3.1.35). Genes: LOC101772146 (K4A8D1)
  L-glutamate + acetyl-CoA = N-acetyl-L-glutamate + CoA + H(+) [RHEA:24292]
  N(2)-acetyl-L-ornithine + L-glutamate = N-acetyl-L-glutamate + L-ornithine [RHEA:15349]
Step 3 of 4: N-acetyl-gamma-glutamyl-phosphate reductase (EC 1.2.1.38). Genes: LOC101753911 (K4AAG2)
  N-acetyl-L-glutamate 5-semialdehyde + phosphate + NADP(+) = N-acetyl-L-glutamyl 5-phosphate + NADPH + H(+) [RHEA:21588]
Step 4 of 4: acetylornithine transaminase (EC 2.6.1.11). Genes: LOC101753618 (K3Z5Y3)
  N(2)-acetyl-L-ornithine + 2-oxoglutarate = N-acetyl-L-glutamate 5-semialdehyde + L-glutamate [RHEA:18049]

Not placed at a step:
Other members. Genes: LOC101753076 (K3Z5T8), LOC101753911 (K4AC13)

Pathway: L-arginine biosynthesis (amino-acid biosynthesis) in Setaria italica.
